FAD biosynthesis in [Clostridium] clostridioforme 90A6

Class: Cofactor biosynthesis. Proteins placed by automatic annotation (unreviewed entries).

Sub-pathway: FAD from FMN
Step 1 of 1: FAD synthase (EC 2.7.7.2); riboflavin kinase (EC 2.7.1.26). Genes: HMPREF1083_05493 (R0B0M4)
  FMN + ATP + H(+) = FAD + diphosphate [RHEA:17237]
  riboflavin + ATP = FMN + ADP + H(+) [RHEA:14357]
